# Valine, leucine and isoleucine biosynthesis - Treponema rectale
KEGG pathway trc00290
Organism: Treponema rectale (Prokaryotes > Bacteria > Spirochaetota > Treponema)
Genes are placed on KEGG's reference pathway by orthology. The organism may not use every step.
Class: Metabolism > Amino acid metabolism

## Valine/isoleucine biosynthesis, pyruvate => valine / 2-oxobutanoate => isoleucine (module M00019, complete in this genome)
(1) Pyruvate => (S)-2-Acetolactate. (S)-2-Acetolactate + CO2 <=> 2 Pyruvate (R00226, EC 2.2.1.6). Catalysed by acetolactate synthase I/II/III large subunit: ilvB (DYE49_08845); acetolactate synthase I/III small subunit: DYE49_08005.
(2) (S)-2-Acetolactate <=> 3-Hydroxy-3-methyl-2-oxobutanoic acid (R05071, EC 1.1.1.86). Catalysed by ketol-acid reductoisomerase: DYE49_08450.
(3) 3-Hydroxy-3-methyl-2-oxobutanoic acid <=> (R)-2,3-Dihydroxy-3-methylbutanoate. (R)-2,3-Dihydroxy-3-methylbutanoate + NADP+ <=> 3-Hydroxy-3-methyl-2-oxobutanoic acid + NADPH + H+ (R04440, EC 1.1.1.86). Catalysed by ketol-acid reductoisomerase: DYE49_08450.
Alternative to steps 2-3: (S)-2-Acetolactate => (R)-2,3-Dihydroxy-3-methylbutanoate. (R)-2,3-Dihydroxy-3-methylbutanoate + NADP+ <=> (S)-2-Acetolactate + NADPH + H+ (R04439, EC 1.1.1.86). Catalysed by ketol-acid reductoisomerase: DYE49_08450.
(4) (R)-2,3-Dihydroxy-3-methylbutanoate => 3-Methyl-2-oxobutanoic acid. (R)-2,3-Dihydroxy-3-methylbutanoate <=> 3-Methyl-2-oxobutanoic acid + H2O (R04441, EC 4.2.1.9). Catalysed by dihydroxy-acid dehydratase: ilvD (DYE49_08870).
(5) 3-Methyl-2-oxobutanoic acid => L-Valine. L-Valine + 2-Oxoglutarate <=> 3-Methyl-2-oxobutanoic acid + L-Glutamate (R01214, EC 2.6.1.42). Catalysed by branched-chain amino acid aminotransferase: DYE49_08630.
(6) New starting compound: 2-Oxobutanoate => (S)-2-Aceto-2-hydroxybutanoate. Pyruvate + 2-Oxobutanoate <=> (S)-2-Aceto-2-hydroxybutanoate + CO2 (R08648, EC 2.2.1.6). Catalysed by acetolactate synthase I/II/III large subunit: ilvB; acetolactate synthase I/III small subunit: DYE49_08005.
(7) (S)-2-Aceto-2-hydroxybutanoate <=> (R)-3-Hydroxy-3-methyl-2-oxopentanoate (R05069, EC 1.1.1.86). Catalysed by ketol-acid reductoisomerase: DYE49_08450.
(8) (R)-3-Hydroxy-3-methyl-2-oxopentanoate <=> (R)-2,3-Dihydroxy-3-methylpentanoate. (R)-2,3-Dihydroxy-3-methylpentanoate + NADP+ <=> (R)-3-Hydroxy-3-methyl-2-oxopentanoate + NADPH + H+ (R05068, EC 1.1.1.86). Catalysed by ketol-acid reductoisomerase: DYE49_08450.
(9) (R)-2,3-Dihydroxy-3-methylpentanoate => (S)-3-Methyl-2-oxopentanoic acid. (R)-2,3-Dihydroxy-3-methylpentanoate <=> (S)-3-Methyl-2-oxopentanoic acid + H2O (R05070, EC 4.2.1.9). Catalysed by dihydroxy-acid dehydratase: ilvD.
(10) (S)-3-Methyl-2-oxopentanoic acid => L-Isoleucine. L-Isoleucine + 2-Oxoglutarate <=> (S)-3-Methyl-2-oxopentanoic acid + L-Glutamate (R02199, EC 2.6.1.42). Catalysed by branched-chain amino acid aminotransferase: DYE49_08630.

## Leucine biosynthesis, 2-oxoisovalerate => 2-oxoisocaproate (module M00432, complete in this genome)
(1) 3-Methyl-2-oxobutanoic acid + Acetyl-CoA => alpha-Isopropylmalate. alpha-Isopropylmalate + CoA <=> Acetyl-CoA + 3-Methyl-2-oxobutanoic acid + H2O (R01213, EC 2.3.3.13). Catalysed by 2-isopropylmalate synthase: DYE49_08890.
(2) alpha-Isopropylmalate <=> (2R,3S)-3-Isopropylmalate. alpha-Isopropylmalate <=> 2-Isopropylmaleate + H2O (R03968, EC 4.2.1.33). Catalysed by 3-isopropylmalate/(R)-2-methylmalate dehydratase large subunit: DYE49_05415; 3-isopropylmalate/(R)-2-methylmalate dehydratase small subunit: DYE49_05410. Then: (2R,3S)-3-Isopropylmalate <=> 2-Isopropylmaleate + H2O (R04001, EC 4.2.1.33). Catalysed by 3-isopropylmalate/(R)-2-methylmalate dehydratase large subunit: DYE49_05415; 3-isopropylmalate/(R)-2-methylmalate dehydratase small subunit: DYE49_05410.
(3) (2R,3S)-3-Isopropylmalate => 4-Methyl-2-oxopentanoate. (2R,3S)-3-Isopropylmalate + NAD+ <=> (2S)-2-Isopropyl-3-oxosuccinate + NADH + H+ (R04426, EC 1.1.1.85). Catalysed by 3-isopropylmalate dehydrogenase: leuB (DYE49_09880). Then: 4-Methyl-2-oxopentanoate + CO2 <=> (2S)-2-Isopropyl-3-oxosuccinate (R01652). Non-enzymatic.

## Isoleucine biosynthesis, pyruvate => 2-oxobutanoate (module M00535, partly present)
(1) Pyruvate => (R)-2-Methylmalate. Reaction R07399. No gene is listed for this step.
(2) (R)-2-Methylmalate => 2-Methylmaleate. (R)-2-Methylmalate <=> 2-Methylmaleate + H2O (R03896, EC 4.2.1.35). Catalysed by 3-isopropylmalate/(R)-2-methylmalate dehydratase large subunit: DYE49_05415; 3-isopropylmalate/(R)-2-methylmalate dehydratase small subunit: DYE49_05410.
(3) 2-Methylmaleate => D-erythro-3-Methylmalate. 2-Methylmaleate + H2O <=> D-erythro-3-Methylmalate (R03898, EC 4.2.1.35). Catalysed by 3-isopropylmalate/(R)-2-methylmalate dehydratase large subunit: DYE49_05415; 3-isopropylmalate/(R)-2-methylmalate dehydratase small subunit: DYE49_05410.
(4) D-erythro-3-Methylmalate => 2-Oxobutanoate. 2-Oxobutanoate + CO2 + NADH + H+ <=> D-erythro-3-Methylmalate + NAD+ (R00994, EC 1.1.1.85). Catalysed by 3-isopropylmalate dehydrogenase: leuB.

## Further reactions
L-Leucine <=> 4-Methyl-2-oxopentanoate. L-Leucine + 2-Oxoglutarate <=> 4-Methyl-2-oxopentanoate + L-Glutamate (R01090, EC 2.6.1.42). Catalysed by branched-chain amino acid aminotransferase: DYE49_08630.

## Modules complete in this genome
Valine/isoleucine biosynthesis, pyruvate => valine / 2-oxobutanoate => isoleucine (M00019)
Leucine biosynthesis, 2-oxoisovalerate => 2-oxoisocaproate (M00432)
